Organism: Spirodela polyrhiza
Source: MapMan bin assignment (PLAZA 5.0)

Reader (6):
Spipo24G0027800, Spipo26G0028900, Spipo2G0011600, Spipo3G0075700, Spipo5G0029500, Spipo7G0053600

MapMan bin: RNA processing > RNA modification > mRNA methylation > N6-methyladenosine methylation reading
Identifier: 16.5.8.2
Parent bin: RNA processing > RNA modification > mRNA methylation
Child terms with annotated genes: RNA processing > RNA modification > mRNA methylation > N6-methyladenosine methylation reading > methylation reader (ECT) (6)
